Phenylalanine, tyrosine and tryptophan biosynthesis in Staphylococcus carnosus (strain TM300)
Subsystem of Path2Models BMID000000142002, a genome-scale metabolic model of Staphylococcus carnosus (strain TM300). It holds 29 reactions and 19 genes.
The model assigns no subsystems; reactions are grouped by the KEGG pathway of their KEGG reaction, so a group may be only a fragment of its pathway. Arrows are two-way because the pipeline did not curate directions.

1. L-serine hydro-lyase [adding 1-C-(indol-3-yl)glycerol 3-phosphate; L-tryptophan and glyceraldehyde-3-phosphate-forming], EC 4.2.1.20
   H2O + D-glyceraldehyde 3-phosphate + L-tryptophan zwitterion <-> L-serine + (1S,2R)-1-C-(indol-3-yl)glycerol 3-phosphate(2-)  (intracellular)
   Genes: Sca_1017 or Sca_1018
   KEGG R02722

2. (1S,2R)-1-C-(indol-3-yl)glycerol 3-phosphate D-glyceraldehyde-3-phosphate-lyase, EC 4.1.2.8, 4.2.1.20
   indole + D-glyceraldehyde 3-phosphate <-> (1S,2R)-1-C-(indol-3-yl)glycerol 3-phosphate(2-)  (intracellular)
   Genes: Sca_1018
   KEGG R02340

3. 1-(2-Carboxyphenylamino)-1-deoxy-D-ribulose-5-phosphate carboxy-lyase(cyclizing), EC 4.1.1.48
   H(+) + 1-(2-carboxylatophenylamino)-1-deoxy-D-ribulose 5-phosphate(3-) <-> CO(2) + H2O + (1S,2R)-1-C-(indol-3-yl)glycerol 3-phosphate(2-)  (intracellular)
   Genes: Sca_1015
   KEGG R03508

4. prephenate hydro-lyase (decarboxylating; phenylpyruvate-forming), EC 1.3.1.12, 4.2.1.51, 4.2.1.91
   H(+) + prephenate <-> CO(2) + H2O + keto-phenylpyruvate  (intracellular)
   Genes: Sca_1488
   KEGG R01373

5. L-arogenate hydro-lyase (decarboxylating; L-phenylalanine-forming), EC 4.2.1.51, 4.2.1.91
   H(+) + L-arogenate(1-) <-> CO(2) + H2O + L-phenylalanine  (intracellular)
   Genes: Sca_1488
   KEGG R00691

6. Prephenate:NAD+ oxidoreductase(decarboxylating), EC 1.3.1.12, 1.3.1.43, 1.3.1.52
   prephenate + NAD(+) <-> NADH(2-) + CO(2) + 3-(4-hydroxyphenyl)pyruvate  (intracellular)
   Genes: Sca_1010
   KEGG R01728

7. L-tyrosine:2-oxoglutarate aminotransferase, EC 2.6.1.1, 2.6.1.5, 2.6.1.57, 2.6.1.9
   2-oxoglutarate + L-tyrosine zwitterion <-> 3-(4-hydroxyphenyl)pyruvate + L-glutamate  (intracellular)
   Genes: Sca_0371 or Sca_0634
   KEGG R00734

8. Prephenate:NADP+ oxidoreductase(decarboxylating), EC 1.3.1.13, 1.3.1.43
   CO(2) + 3-(4-hydroxyphenyl)pyruvate + NADPH <-> NADP(+) + prephenate  (intracellular)
   Genes: Sca_1010
   KEGG R01730

9. Shikimate:NADP+ 3-oxidoreductase, EC 1.1.1.25, 1.1.1.282
   H(+) + NADPH + 3-Dehydroshikimate <-> NADP(+) + shikimate  (intracellular)
   Genes: Sca_1218
   KEGG R02413

10. ATP:shikimate 3-phosphotransferase, EC 2.7.1.71
   H(+) + 3-phosphoshikimate + ADP <-> ATP + shikimate  (intracellular)
   Genes: Sca_1162
   KEGG R02412

11. Shikimate:pyrroloquinoline-quinone 3-oxidoreductase, EC 1.1.5.8, 1.1.99.25
   3-Dehydroshikimate + pyrroloquinoline quinol(3-) <-> pyrroloquinoline quinone + shikimate  (intracellular)
   Genes: Sca_1218
   KEGG R02415

12. shikimate:NAD+ 3-oxidoreductase, EC 1.1.1.-, 1.1.1.25, 1.1.1.282
   H(+) + NADH(2-) + 3-Dehydroshikimate <-> shikimate + NAD(+)  (intracellular)
   Genes: Sca_1218
   KEGG R06847

13. L-phenylalanine:NAD+ oxidoreductase (deaminating), EC 1.4.1.20, 1.4.1.9
   H2O + NAD(+) + L-phenylalanine <-> H(+) + NADH(2-) + NH4(+) + keto-phenylpyruvate  (intracellular)
   Genes: Sca_0371 or Sca_0634
   KEGG R00688

14. chorismate pyruvate-lyase (amino-accepting; anthranilate-forming), EC 4.1.3.27
   H(+) + anthranilate + H2O + pyruvate <-> NH4(+) + chorismate(2-)  (intracellular)
   Genes: Sca_1012 or Sca_1013
   KEGG R00985

15. 5-O-(1-Carboxyvinyl)-3-phosphoshikimate phosphate-lyase (chorismate-forming), EC 4.2.3.5
   chorismate(2-) + phosphate <-> 5-O-(1-carboxylatovinyl)-3-phosphonatoshikimate  (intracellular)
   Genes: Sca_1100
   KEGG R01714

16. Phosphoenolpyruvate:3-phosphoshikimate 5-O-(1-carboxyvinyl)-transferase, EC 2.5.1.19
   3-phosphoshikimate + phosphoenolpyruvate <-> 5-O-(1-carboxylatovinyl)-3-phosphonatoshikimate + phosphate  (intracellular)
   Genes: Sca_1098
   KEGG R03460

17. Chorismate pyruvate-lyase (amino-accepting), EC 4.1.3.27
   H(+) + anthranilate + pyruvate + L-glutamate <-> chorismate(2-) + L-glutamine zwitterion  (intracellular)
   Genes: Sca_1012 or Sca_1013
   KEGG R00986

18. Chorismate pyruvatemutase, EC 5.4.99.5
   chorismate(2-) <-> prephenate  (intracellular)
   Genes: Sca_1254 or Sca_1344
   KEGG R01715

19. L-Phenylalanine:oxygen oxidoreductase (deaminating), EC 1.4.3.2
   H2O + dioxygen + L-phenylalanine <-> NH4(+) + keto-phenylpyruvate + hydrogen peroxide  (intracellular)
   Genes: Sca_0371 or Sca_0634
   KEGG R00689

20. L-Tyrosine:oxygen oxidoreductase (deaminating), EC 1.4.3.2
   H(+) + H2O + dioxygen + L-tyrosine zwitterion <-> H(+) + NH4(+) + 3-(4-hydroxyphenyl)pyruvate + hydrogen peroxide  (intracellular)
   Genes: Sca_0371 or Sca_0634
   KEGG R00729

21. L-tyrosine:pyruvate aminotransferase, EC 2.6.1.58
   pyruvate + L-tyrosine zwitterion <-> 3-(4-hydroxyphenyl)pyruvate + L-alanine zwitterion  (intracellular)
   Genes: Sca_0371 or Sca_0634
   KEGG R09254

22. L-phenylalanine:pyruvate aminotransferase, EC 2.6.1.58
   pyruvate + L-phenylalanine <-> keto-phenylpyruvate + L-alanine zwitterion  (intracellular)
   Genes: Sca_0371 or Sca_0634
   KEGG R00692

23. L-Phenylalanine:2-oxoglutarate aminotransferase, EC 2.6.1.1, 2.6.1.24, 2.6.1.42, 2.6.1.5, 2.6.1.57, 2.6.1.58, 2.6.1.60, 2.6.1.7, 2.6.1.9
   2-oxoglutarate + L-phenylalanine <-> keto-phenylpyruvate + L-glutamate  (intracellular)
   Genes: Sca_0371 or Sca_0634
   KEGG R00694

24. L-serine hydro-lyase (adding indole; L-tryptophan-forming), EC 4.2.1.122, 4.2.1.20
   H2O + L-tryptophan zwitterion <-> indole + L-serine  (intracellular)
   Genes: Sca_1017 or Sca_1018
   KEGG R00674

25. Phosphoenolpyruvate:D-erythrose-4-phosphate C-(1-carboxyvinyl)transferase (phosphate hydrolysing, 2-carboxy-2-oxoethyl-forming), EC 2.5.1.54, 4.1.2.15
   H2O + D-erythrose 4-phosphate(2-) + phosphoenolpyruvate <-> 7-phospho-2-dehydro-3-deoxy-D-arabino-heptonate + phosphate  (intracellular)
   Genes: Sca_1344
   KEGG R01826

26. 2-Dehydro-3-deoxy-D-arabino-heptonate 7-phosphate phosphate-lyase (cyclyzing), EC 4.2.3.4, 4.6.1.3
   (-)-3-dehydroquinate + phosphate <-> 7-phospho-2-dehydro-3-deoxy-D-arabino-heptonate  (intracellular)
   Genes: Sca_1099
   KEGG R03083

27. N-(5-Phospho-D-ribosyl)anthranilate:pyrophosphate phosphoribosyl-transferase, EC 2.4.2.18
   anthranilate + 5-phosphoribosyl diphosphate <-> diphosphate(3-) + N-(5-phosphonato-beta-D-ribosyl)anthranilate  (intracellular)
   Genes: Sca_1014
   KEGG R01073

28. N-(5-Phospho-beta-D-ribosyl)anthranilate ketol-isomerase, EC 5.3.1.24
   N-(5-phosphonato-beta-D-ribosyl)anthranilate <-> 1-(2-carboxylatophenylamino)-1-deoxy-D-ribulose 5-phosphate(3-)  (intracellular)
   Genes: Sca_1016
   KEGG R03509

29. 3-Dehydroquinate hydro-lyase, EC 4.2.1.10
   H2O + 3-Dehydroshikimate <-> (-)-3-dehydroquinate  (intracellular)
   Genes: Sca_0448
   KEGG R03084

Genes: Sca_1017, Sca_1018, Sca_0371, Sca_0634, Sca_1344, Sca_1100, Sca_1015, Sca_1016, Sca_1014, Sca_1012, Sca_1013, Sca_1254, Sca_1488, Sca_1010, Sca_1098, Sca_1162, Sca_1218, Sca_0448, Sca_1099